One subsystem of AGORA2 Pseudomonas oleovorans MOIL14HWK12, a genome-scale metabolic model of Pseudomonas oleovorans MOIL14HWK12, version 2.01: 9 reactions and 14 genes.
Reactions are grouped by the subsystem they have in other AGORA2 strains.

- CDPglucose → CDP-4-dehydro-6-deoxy-D-glucose + Water in the cytoplasm. CDPglucose 4,6-hydro-lyase (EC 4.2.1.45), encoded by g.206609.CDS.2755. MetaNetX MNXR15051.
- UDP-N-acetyl-D-mannosamine + Undecaprenyl diphospho N-acetyl-glucosamine ⇌ N-Acetyl-beta-D-mannosaminyl-1,4-N-acetyl-D- glucosaminyldiphosphoundecaprenol + proton + UDP in the cytoplasm. beta-1,4-N-acetylmannosaminyltransferase (EC 2.4.1.187), encoded by g.206609.CDS.2671. MetaNetX MNXR71097.
- N-Acetyl-D-glucosamine 1-phosphate + proton + UTP → Diphosphate + UDP-N-acetyl-alpha-D-glucosamine(2-) in the cytoplasm. UDP-N-Acetylglucosamine Diphosphorylase (EC 2.7.7.23), encoded by (g.206609.CDS.1015 or g.206609.CDS.2364) and (g.206609.CDS.2364 or g.206609.CDS.1015). MetaNetX MNXR105033.
- UDP-N-acetyl-alpha-D-glucosamine(2-) ⇌ UDP-N-acetyl-D-galactosamine(2-) in the cytoplasm. UDP-N-Acetylglucosamine 4-Epimerase (EC 5.1.3.7), encoded by g.206609.CDS.3195 or g.206609.CDS.1252 or g.206609.CDS.551 or g.206609.CDS.1721 or g.206609.CDS.4605. MetaNetX MNXR55978.
- (R)-3-Hydroxytetradecanoyl-[acyl-carrier protein] + UDP-N-acetyl-alpha-D-glucosamine(2-) ⇌ acyl carrier protein + UDP-3-O-(3-hydroxytetradecanoyl)-N-acetylglucosamine in the cytoplasm. UDP-N-acetylglucosamine acyltransferase (EC 2.3.1.129), encoded by g.206609.CDS.2626. MetaNetX MNXR38095.
- Phosphoenolpyruvate + UDP-N-acetyl-alpha-D-glucosamine(2-) ⇌ hydrogenphosphate + UDP-N-acetyl-3-O-(1-carboxyvinyl)-D-glucosamine in the cytoplasm. UDP-N-acetylglucosamine 1-carboxyvinyltransferase (EC 2.5.1.7), encoded by g.206609.CDS.2674. MetaNetX MNXR55980.
- UDP-D-galactose(2-) → UDP-D-galacto-1,4-furanose in the cytoplasm. UDPgalactopyranose mutase (EC 5.4.99.9), encoded by g.206609.CDS.4309. MetaNetX MNXR55999.
- D-Glucosamine 6-phosphate + Water → D-Fructose 6-phosphate + Ammonium in the cytoplasm. Glucosamine-6-Phosphate Deaminase (EC 3.5.99.6), encoded by g.206609.CDS.1360. Rhea 12175; KEGG R00765; MetaNetX MNXR99905.
- D-Fructose 6-phosphate + L-glutamine → D-Glucosamine 6-phosphate + L-glutamate in the cytoplasm. Glutamine-Fructose-6-Phosphate Transaminase (EC 2.6.1.16), encoded by g.206609.CDS.2122. MetaNetX MNXR100107.

Subsystem: Aminosugar metabolism